Organism: Triticum aestivum
Source: MapMan bin assignment (PLAZA 5.0)

Genes assigned to this bin (3):
- LOC123129003 (riboflavin biosynthesis protein PYRR, chloroplastic)
- LOC123146180 (riboflavin biosynthesis protein PYRR, chloroplastic)
- LOC123139880 (riboflavin biosynthesis protein PYRR, chloroplastic)

MapMan bin: Coenzyme metabolism > FMN/FAD biosynthesis > pyrimidine reductase (PyrR)
Identifier: 7.10.5
Parent bin: Coenzyme metabolism > FMN/FAD biosynthesis
